One subsystem of EMBL GEMs Nocardiopsis gilva YIM 90087, a genome-scale metabolic model of Nocardiopsis gilva YIM 90087: 111 reactions and 66 genes.
The model file names no subsystems; reactions are grouped by the subsystem or pathway that their identifiers have in BiGG, VMH, KEGG or MetaCyc, so a group may be only a fragment of its pathway.

reaction | equation | compartment | EC | gene rule | PMID
1,2 diacylglycerol transport via flipping (periplasm to cytoplasm, n-C16:0) | 1,2-Diacyl-sn-glycerol (dihexadecanoyl, n-C16:0) [periplasm] => 1,2-Diacyl-sn-glycerol (dihexadecanoyl, n-C16:0) [cytosol] | several | - | - | -
1,2 diacylglycerol transport via flipping (periplasm to cytoplasm, n-C18:0) | 1,2-Diacyl-sn-glycerol (dioctadecanoyl, n-C18:0) [periplasm] => 1,2-Diacyl-sn-glycerol (dioctadecanoyl, n-C18:0) [cytosol] | several | - | - | -
2-Acyl-sn-glycero-3-phosphoethanolamine (n-C12:0) transporter via facilitated diffusion (periplasm) | 2-Acyl-sn-glycero-3-phosphoethanolamine (n-C12:0) [periplasm] => 2-Acyl-sn-glycero-3-phosphoethanolamine (n-C12:0) [cytosol] | several | - | - | -
2-Acyl-sn-glycero-3-phosphoethanolamine (n-C14:0) transporter via facilitated diffusion (periplasm) | 2-Acyl-sn-glycero-3-phosphoethanolamine (n-C14:0) [periplasm] => 2-Acyl-sn-glycero-3-phosphoethanolamine (n-C14:0) [cytosol] | several | - | - | -
2-Acyl-sn-glycero-3-phosphoethanolamine (n-C14:1) transporter via facilitated diffusion (periplasm) | 2-Acyl-sn-glycero-3-phosphoethanolamine (n-C14:1) [periplasm] => 2-Acyl-sn-glycero-3-phosphoethanolamine (n-C14:1) [cytosol] | several | - | - | -
2-Acyl-sn-glycero-3-phosphoethanolamine (n-C16:0) transporter via facilitated diffusion (periplasm) | 2-Acyl-sn-glycero-3-phosphoethanolamine (n-C16:0) [periplasm] => 2-Acyl-sn-glycero-3-phosphoethanolamine (n-C16:0) [cytosol] | several | - | - | -
2-Acyl-sn-glycero-3-phosphoethanolamine (n-C16:1) transporter via facilitated diffusion (periplasm) | 2-Acyl-sn-glycero-3-phosphoethanolamine (n-C16:1) [periplasm] => 2-Acyl-sn-glycero-3-phosphoethanolamine (n-C16:1) [cytosol] | several | - | - | -
2-Acyl-sn-glycero-3-phosphoethanolamine (n-C18:0) transporter via facilitated diffusion (periplasm) | 2-Acyl-sn-glycero-3-phosphoethanolamine (n-C18:0) [periplasm] => 2-Acyl-sn-glycero-3-phosphoethanolamine (n-C18:0) [cytosol] | several | - | - | -
2-Acyl-sn-glycero-3-phosphoethanolamine (n-C18:1) transporter via facilitated diffusion (periplasm) | 2-Acyl-sn-glycero-3-phosphoethanolamine (n-C18:1) [periplasm] => 2-Acyl-sn-glycero-3-phosphoethanolamine (n-C18:1) [cytosol] | several | - | - | -
2-Acyl-sn-glycero-3-phosphoglycerol (n-C12:0) transporter via facilitated diffusion (periplasm) | 2-Acyl-sn-glycero-3-phosphoglycerol (n-C12:0) [periplasm] => 2-Acyl-sn-glycero-3-phosphoglycerol (n-C12:0) [cytosol] | several | - | - | -
2-Acyl-sn-glycero-3-phosphoglycerol (n-C14:0) transporter via facilitated diffusion (periplasm) | 2-Acyl-sn-glycero-3-phosphoglycerol (n-C14:0) [periplasm] => 2-Acyl-sn-glycero-3-phosphoglycerol (n-C14:0) [cytosol] | several | - | - | -
2-Acyl-sn-glycero-3-phosphoglycerol (n-C14:1) transporter via facilitated diffusion (periplasm) | 2-Acyl-sn-glycero-3-phosphoglycerol (n-C14:1) [periplasm] => 2-Acyl-sn-glycero-3-phosphoglycerol (n-C14:1) [cytosol] | several | - | - | -
2-Acyl-sn-glycero-3-phosphoglycerol (n-C16:0) transporter via facilitated diffusion (periplasm) | 2-Acyl-sn-glycero-3-phosphoglycerol (n-C16:0) [periplasm] => 2-Acyl-sn-glycero-3-phosphoglycerol (n-C16:0) [cytosol] | several | - | - | -
2-Acyl-sn-glycero-3-phosphoglycerol (n-C16:1) transporter via facilitated diffusion (periplasm) | 2-Acyl-sn-glycero-3-phosphoglycerol (n-C16:1) [periplasm] => 2-Acyl-sn-glycero-3-phosphoglycerol (n-C16:1) [cytosol] | several | - | - | -
2-Acyl-sn-glycero-3-phosphoglycerol (n-C18:0) transporter via facilitated diffusion (periplasm) | 2-Acyl-sn-glycero-3-phosphoglycerol (n-C18:0) [periplasm] => 2-Acyl-sn-glycero-3-phosphoglycerol (n-C18:0) [cytosol] | several | - | - | -
2-Acyl-sn-glycero-3-phosphoglycerol (n-C18:1) transporter via facilitated diffusion (periplasm) | 2-Acyl-sn-glycero-3-phosphoglycerol (n-C18:1) [periplasm] => 2-Acyl-sn-glycero-3-phosphoglycerol (n-C18:1) [cytosol] | several | - | - | -
4-hydroxybenzoaldehyde transport in via proton symport  (periplasm) | H+ [periplasm] + 4-Hydroxybenzaldehyde [periplasm] => H+ [cytosol] + 4-Hydroxybenzaldehyde [cytosol] | several | - | - | -
4 hydroxyphenylacetate transport in via proton symport periplasm | H+ [periplasm] + 4-Hydroxyphenylacetate [periplasm] => H+ [cytosol] + 4-Hydroxyphenylacetate [cytosol] | several | - | WP_017617495.1 or WP_017618735.1 or WP_083920122.1 | -
D-alanyl-D-alanine (DalaDala) transport via ABC system (periplasm) | ATP [cytosol] + H2O [cytosol] + D-Alanyl-D-alanine [periplasm] => ADP [cytosol] + D-Alanyl-D-alanine [cytosol] + H+ [cytosol] + Phosphate [cytosol] | several | - | (WP_017617486.1 and WP_017617487.1 and WP_017621416.1 and WP_083919739.1) or (WP_017617190.1 and WP_017617486.1 and WP_017617487.1 and WP_017621416.1 and WP_083919739.1) | -
L-arginine transport via ABC system (periplasm) | ATP [cytosol] + H2O [cytosol] + L-Arginine [periplasm] => ADP [cytosol] + L-Arginine [cytosol] + H+ [cytosol] + Phosphate [cytosol] | several | 3.6.3.21 | WP_017621334.1 and WP_026125518.1 | -
Arginine/agmatine antiport (periplasm) | Agmatine [cytosol] + L-Arginine [periplasm] <=> L-Arginine [cytosol] + Agmatine [periplasm] | several | - | WP_017618102.1 | -
L-asparagine reversible transport via proton symport (periplasm) | L-Asparagine [periplasm] + H+ [periplasm] <=> L-Asparagine [cytosol] + H+ [cytosol] | several | - | WP_017620206.1 | -
Arsenite transporter via sodium antiport (periplasm) | Arsenite [cytosol] + Sodium [periplasm] => Sodium [cytosol] + Arsenite [periplasm] | several | - | WP_017620397.1 | -
L-aspartate transport in via proton symport (periplasm) | L-Aspartate [periplasm] + H+ [periplasm] => L-Aspartate [cytosol] + H+ [cytosol] | several | - | WP_017617925.1 or WP_026125824.1 | -
Butanesulfonate transport via ABC system (periplasm) | ATP [cytosol] + H2O [cytosol] + Butanesulfonate [periplasm] => ADP [cytosol] + Butanesulfonate [cytosol] + H+ [cytosol] + Phosphate [cytosol] | several | - | - | -
Benzyl alcohol transport in via proton symport (periplasm) | H+ [periplasm] + Benzyl alcohol [periplasm] => H+ [cytosol] + Benzyl alcohol [cytosol] | several | - | - | -
Calcium transport via ABC system (periplasm) | ATP [cytosol] + H2O [cytosol] + Calcium [periplasm] => ADP [cytosol] + Calcium [cytosol] + H+ [cytosol] + Phosphate [cytosol] | several | 3.6.3.8 | WP_083919782.1 | -
L-Cysteinylglycine (Cys-Gly) transport via ABC system (periplasm) | ATP [cytosol] + H2O [cytosol] + Cys-Gly [periplasm] => ADP [cytosol] + Cys-Gly [cytosol] + H+ [cytosol] + Phosphate [cytosol] | several | - | (WP_017617486.1 and WP_017617487.1 and WP_017621416.1 and WP_083919739.1) or (WP_017617190.1 and WP_017617486.1 and WP_017617487.1 and WP_017621416.1 and WP_083919739.1) | -
Choline transport via proton symport (periplasm) | Choline [periplasm] + H+ [periplasm] => Choline [cytosol] + H+ [cytosol] | several | - | WP_017617621.1 | -
CO2 transporter via diffusion (periplasm) | CO2 [periplasm] <=> CO2 [cytosol] | several | - | none (spontaneous) | -
Copper transport via ABC system (periplasm) | ATP [cytosol] + H2O [cytosol] + Cu2+ [periplasm] => ADP [cytosol] + Cu2+ [cytosol] + H+ [cytosol] + Phosphate [cytosol] | several | 3.6.3.4 | WP_017619349.1 and WP_026125916.1 and WP_026126122.1 | -
L-cysteine uptake via ABC system (periplasm) | ATP [cytosol] + H2O [cytosol] + L-Cysteine [periplasm] => ADP [cytosol] + L-Cysteine [cytosol] + H+ [cytosol] + Phosphate [cytosol] | several | 3.6.3.21 | WP_017621332.1 and WP_017621334.1 and WP_017621335.1 | -
D-alanine transport in via proton symport (periplasm) | D-Alanine [periplasm] + H+ [periplasm] => D-Alanine [cytosol] + H+ [cytosol] | several | - | - | -
Ethanesulfonate transport via ABC system (periplasm) | ATP [cytosol] + H2O [cytosol] + Ethanesulfonate [periplasm] => ADP [cytosol] + Ethanesulfonate [cytosol] + H+ [cytosol] + Phosphate [cytosol] | several | - | WP_017617381.1 and WP_017617382.1 and WP_017617383.1 | -
Ethanol reversible transport via diffusion (periplasm) | Ethanol [periplasm] <=> Ethanol [cytosol] | several | - | none (spontaneous) | -
Fatty-acid--CoA ligase (isobutanoate transport via vectoral Co-A coupling) | ATP [cytosol] + CoA [cytosol] + H+ [periplasm] + Isobutyrate [periplasm] => AMP [cytosol] + H+ [cytosol] + Diphosphate [cytosol] + Isobutyryl-CoA [cytosol] | several | - | WP_083920073.1 | -
Fatty-acid--CoA ligase (butanoate transport via vectoral Co-A coupling) | ATP [cytosol] + CoA [cytosol] + Butyrate (n-C4:0) [periplasm] + H+ [periplasm] => AMP [cytosol] + Butanoyl-CoA [cytosol] + H+ [cytosol] + Diphosphate [cytosol] | several | - | WP_083920073.1 | -
Fatty-acid--CoA ligase (isovalerate transport via vectoral Co-A coupling) | ATP [cytosol] + CoA [cytosol] + H+ [periplasm] + 3-Methylbutanoic acid [periplasm] => AMP [cytosol] + H+ [cytosol] + Diphosphate [cytosol] + Isovaleryl-CoA [cytosol] | several | - | WP_083920073.1 | -
Iron (II) transport via ABC system (GTP) (periplasm) | GTP [cytosol] + H2O [cytosol] + Fe2+ [periplasm] => Fe2+ [cytosol] + GDP [cytosol] + H+ [cytosol] + Phosphate [cytosol] | several | - | WP_017617680.1 | -
Iron (III) transport via ABC system (GTP) (periplasm) | GTP [cytosol] + H2O [cytosol] + Fe3+ [periplasm] => Fe3+ [cytosol] + GDP [cytosol] + H+ [cytosol] + Phosphate [cytosol] | several | - | WP_017617680.1 | -
Enterochelin transport2 via ABC system periplasm | ATP [cytosol] + Enterochelin [cytosol] + H2O [cytosol] => ADP [cytosol] + H+ [cytosol] + Phosphate [cytosol] + Enterochelin [periplasm] | several | - | WP_017616925.1 | -
Enterochelin transport (secretion) | Enterochelin [cytosol] + H+ [periplasm] => H+ [cytosol] + Enterochelin [periplasm] | several | - | WP_017618231.1 | -
L-galactonate transport via proton symport (periplasm) | L-Galactonate [periplasm] + H+ [periplasm] => L-Galactonate [cytosol] + H+ [cytosol] | several | - | WP_017617495.1 | -
D-galactose transport in via proton symport (periplasm) | D-Galactose [periplasm] + H+ [periplasm] => D-Galactose [cytosol] + H+ [cytosol] | several | - | WP_017620019.1 | -
D-galacturonate transport via proton symport, reversible (periplasm) | D-Galacturonate [periplasm] + H+ [periplasm] <=> D-Galacturonate [cytosol] + H+ [cytosol] | several | - | WP_017621696.1 | -
D-gluconate transport via proton symport, reversible (periplasm) | D-Gluconate [periplasm] + H+ [periplasm] <=> D-Gluconate [cytosol] + H+ [cytosol] | several | - | WP_017617252.1 | -
D-glucose transport in via proton symport (periplasm) | D-Glucose [periplasm] + H+ [periplasm] => D-Glucose [cytosol] + H+ [cytosol] | several | - | WP_017620019.1 | -
D-glucuronate transport via proton symport, reversible (periplasm) | D-Glucuronate [periplasm] + H+ [periplasm] <=> D-Glucuronate [cytosol] + H+ [cytosol] | several | - | WP_017621696.1 | -
L-glutamine transport via ABC system (periplasm) | ATP [cytosol] + H2O [cytosol] + L-Glutamine [periplasm] => ADP [cytosol] + L-Glutamine [cytosol] + H+ [cytosol] + Phosphate [cytosol] | several | 3.6.3.21 | (WP_017621334.1 and WP_026125518.1) or (WP_017618366.1 and WP_017621334.1 and WP_033299362.1) or (WP_017621334.1 and WP_026125518.1 and WP_033299362.1) or (WP_017616897.1 and WP_017616898.1 and WP_017616900.1 and WP_033299135.1 and WP_033299136.1) | -
L-glutamate transport via proton symport, reversible (periplasm) | L-Glutamate [periplasm] + H+ [periplasm] <=> L-Glutamate [cytosol] + H+ [cytosol] | several | - | WP_017617925.1 or WP_026125824.1 | -
Glycolate transport via proton symport, reversible (periplasm) | Glycolate [periplasm] + H+ [periplasm] <=> Glycolate [cytosol] + H+ [cytosol] | several | - | WP_017616766.1 | -
Glycerol transport via channel (periplasm) | Glycerol [cytosol] <=> Glycerol [periplasm] | several | - | none (spontaneous) | -
Reduced glutathione via ABC system (periplasm) | ATP [cytosol] + H2O [cytosol] + Reduced glutathione [periplasm] => ADP [cytosol] + Reduced glutathione [cytosol] + H+ [cytosol] + Phosphate [cytosol] | several | - | (WP_017617563.1 and WP_017621201.1 and WP_017621204.1 and WP_026126176.1) or (WP_017621201.1 and WP_017621204.1 and WP_026126176.1 and WP_026126290.1) | -
H2O transport via diffusion (periplasm) | H2O [periplasm] <=> H2O [cytosol] | several | - | none (spontaneous) | -
Hexanoate transport via proton symport, reversible (periplasm) | H+ [periplasm] + Hexanoate (n-C6:0) [periplasm] <=> H+ [cytosol] + Hexanoate (n-C6:0) [cytosol] | several | - | - | -
Isethionate transport via ABC system (periplasm) | ATP [cytosol] + H2O [cytosol] + Isethionic acid [periplasm] => ADP [cytosol] + H+ [cytosol] + Isethionic acid [cytosol] + Phosphate [cytosol] | several | - | WP_017617381.1 and WP_017617382.1 and WP_017617383.1 | -
Lactose transport via proton aniport (periplasm) | Lactose [cytosol] + H+ [periplasm] => H+ [cytosol] + Lactose [periplasm] | several | - | WP_083919730.1 | -
L-leucine transport via ABC system (periplasm) | ATP [cytosol] + H2O [cytosol] + L-Leucine [periplasm] => ADP [cytosol] + H+ [cytosol] + L-Leucine [cytosol] + Phosphate [cytosol] | several | - | WP_017616897.1 and WP_017616898.1 and WP_017616900.1 and WP_033299135.1 and WP_033299136.1 | -
Methanol reversible transport via diffusion (periplasm) | Methanol [periplasm] <=> Methanol [cytosol] | several | - | none (spontaneous) | -
Manganese (Mn+2) transport in via proton symport (periplasm) | H+ [periplasm] + Mn2+ [periplasm] => H+ [cytosol] + Mn2+ [cytosol] | several | - | WP_017618450.1 or (WP_017619037.1 and WP_017619038.1 and WP_083919891.1) | -
Methanesulfonate transport via ABC system (periplasm) | ATP [cytosol] + H2O [cytosol] + Methanesulfonate [periplasm] => ADP [cytosol] + H+ [cytosol] + Methanesulfonate [cytosol] + Phosphate [cytosol] | several | - | WP_017617381.1 and WP_017617382.1 and WP_017617383.1 | -
Oxalate:Formate antiporter (periplasm) | Formate [cytosol] + Oxalate [periplasm] <=> Oxalate [cytosol] + Formate [periplasm] | several | - | - | -
Phosphatidate transport via ABC system (n-C18:0, periplasm) | ATP [cytosol] + H2O [cytosol] + 1,2-dioctadecanoyl-sn-glycerol 3-phosphate [cytosol] => ADP [cytosol] + H+ [cytosol] + Phosphate [cytosol] + 1,2-dioctadecanoyl-sn-glycerol 3-phosphate [periplasm] | several | - | WP_026126189.1 | -
Phenylacetic acid transport via sodium symport MSF | Sodium [periplasm] + Phenylacetic acid [periplasm] <=> Sodium [cytosol] + Phenylacetic acid [cytosol] | several | - | - | -
Phosphatidylethanolamine transport via ABC system (n-C12:0, periplasm) | ATP [cytosol] + H2O [cytosol] + Phosphatidylethanolamine (didodecanoyl, n-C12:0) [cytosol] => ADP [cytosol] + H+ [cytosol] + Phosphate [cytosol] + Phosphatidylethanolamine (didodecanoyl, n-C12:0) [periplasm] | several | - | WP_026126189.1 or WP_083920110.1 | -
Phosphatidylethanolamine transport via ABC system (n-C14:0, periplasm) | ATP [cytosol] + H2O [cytosol] + Phosphatidylethanolamine (ditetradecanoyl, n-C14:0) [cytosol] => ADP [cytosol] + H+ [cytosol] + Phosphate [cytosol] + Phosphatidylethanolamine (ditetradecanoyl, n-C14:0) [periplasm] | several | - | WP_026126189.1 | -
Phosphatidylethanolamine transport via ABC system (n-C14:1, periplasm) | ATP [cytosol] + H2O [cytosol] + Phosphatidylethanolamine (ditetradec-7-enoyl, n-C14:1) [cytosol] => ADP [cytosol] + H+ [cytosol] + Phosphate [cytosol] + Phosphatidylethanolamine (ditetradec-7-enoyl, n-C14:1) [periplasm] | several | - | WP_026126189.1 | -
Phosphatidylethanolamine transport via ABC system (n-C16:0, periplasm) | ATP [cytosol] + H2O [cytosol] + Phosphatidylethanolamine (dihexadecanoyl, n-C16:0) [cytosol] => ADP [cytosol] + H+ [cytosol] + Phosphate [cytosol] + Phosphatidylethanolamine (dihexadecanoyl, n-C16:0) [periplasm] | several | - | WP_026126189.1 or WP_083920110.1 | -
Phosphatidylethanolamine transport via ABC system (n-C16:1, periplasm) | ATP [cytosol] + H2O [cytosol] + Phosphatidylethanolamine (dihexadec-9enoyl, n-C16:1) [cytosol] => ADP [cytosol] + H+ [cytosol] + Phosphate [cytosol] + Phosphatidylethanolamine (dihexadec-9enoyl, n-C16:1) [periplasm] | several | - | WP_026126189.1 or WP_083920110.1 | -
Phosphatidylethanolamine transport via ABC system (n-C18:0, periplasm) | ATP [cytosol] + H2O [cytosol] + Phosphatidylethanolamine (dioctadecanoyl, n-C18:0) [cytosol] => ADP [cytosol] + H+ [cytosol] + Phosphate [cytosol] + Phosphatidylethanolamine (dioctadecanoyl, n-C18:0) [periplasm] | several | - | WP_026126189.1 or WP_083920110.1 | -
Phosphatidylethanolamine transport via ABC system (n-C18:1, periplasm) | ATP [cytosol] + H2O [cytosol] + Phosphatidylethanolamine (dioctadec-11-enoyl, n-C18:1) [cytosol] => ADP [cytosol] + H+ [cytosol] + Phosphate [cytosol] + Phosphatidylethanolamine (dioctadec-11-enoyl, n-C18:1) [periplasm] | several | - | WP_026126189.1 or WP_083920110.1 | -
Phosphatidylglycerol transport via ABC system (n-C12:0, periplasm) | ATP [cytosol] + H2O [cytosol] + Phosphatidylglycerol (didodecanoyl, n-C12:0) [cytosol] => ADP [cytosol] + H+ [cytosol] + Phosphate [cytosol] + Phosphatidylglycerol (didodecanoyl, n-C12:0) [periplasm] | several | - | WP_026126189.1 | -
Phosphatidylglycerol transport via ABC system (n-C14:0, periplasm) | ATP [cytosol] + H2O [cytosol] + Phosphatidylglycerol (ditetradecanoyl, n-C14:0) [cytosol] => ADP [cytosol] + H+ [cytosol] + Phosphate [cytosol] + Phosphatidylglycerol (ditetradecanoyl, n-C14:0) [periplasm] | several | - | WP_026126189.1 | -
Phosphatidylglycerol transport via ABC system (n-C14:1, periplasm) | ATP [cytosol] + H2O [cytosol] + Phosphatidylglycerol (ditetradec-7-enoyl, n-C14:1) [cytosol] => ADP [cytosol] + H+ [cytosol] + Phosphate [cytosol] + Phosphatidylglycerol (ditetradec-7-enoyl, n-C14:1) [periplasm] | several | - | WP_026126189.1 | -
Phosphatidylglycerol transport via ABC system (n-C16:0, periplasm) | ATP [cytosol] + H2O [cytosol] + Phosphatidylglycerol (dihexadecanoyl, n-C16:0) [cytosol] => ADP [cytosol] + H+ [cytosol] + Phosphate [cytosol] + Phosphatidylglycerol (dihexadecanoyl, n-C16:0) [periplasm] | several | - | WP_026126189.1 | -
Phosphatidylglycerol transport via ABC system (n-C16:1, periplasm) | ATP [cytosol] + H2O [cytosol] + Phosphatidylglycerol (dihexadec-9-enoyl, n-C16:1) [cytosol] => ADP [cytosol] + H+ [cytosol] + Phosphate [cytosol] + Phosphatidylglycerol (dihexadec-9-enoyl, n-C16:1) [periplasm] | several | - | WP_026126189.1 | -
Phosphatidylglycerol transport via ABC system (n-C18:0, periplasm) | ATP [cytosol] + H2O [cytosol] + Phosphatidylglycerol (dioctadecanoyl, n-C18:0) [cytosol] => ADP [cytosol] + H+ [cytosol] + Phosphate [cytosol] + Phosphatidylglycerol (dioctadecanoyl, n-C18:0) [periplasm] | several | - | WP_026126189.1 | -
Phosphatidylglycerol transport via ABC system (n-C18:1, periplasm) | ATP [cytosol] + H2O [cytosol] + Phosphatidylglycerol (dioctadec-11-enoyl, n-C18:1) [cytosol] => ADP [cytosol] + H+ [cytosol] + Phosphate [cytosol] + Phosphatidylglycerol (dioctadec-11-enoyl, n-C18:1) [periplasm] | several | - | WP_026126189.1 | -
Phosphatidylglycerophosphate transport via ABC system (n-C12:0, periplasm) | ATP [cytosol] + H2O [cytosol] + Phosphatidylglycerophosphate (didodecanoyl, n-C12:0) [cytosol] => ADP [cytosol] + H+ [cytosol] + Phosphate [cytosol] + Phosphatidylglycerophosphate (didodecanoyl, n-C12:0) [periplasm] | several | - | WP_026126189.1 or WP_083920110.1 | -
Phosphatidylglycerophosphate transport via ABC system (n-C14:0, periplasm) | ATP [cytosol] + H2O [cytosol] + Phosphatidylglycerophosphate (ditetradecanoyl, n-C14:0) [cytosol] => ADP [cytosol] + H+ [cytosol] + Phosphate [cytosol] + Phosphatidylglycerophosphate (ditetradecanoyl, n-C14:0) [periplasm] | several | - | WP_026126189.1 | -
Phosphatidylglycerophosphate transport via ABC system (n-C14:1, periplasm) | ATP [cytosol] + H2O [cytosol] + Phosphatidylglycerophosphate (ditetradec-7-enoyl, n-C14:1) [cytosol] => ADP [cytosol] + H+ [cytosol] + Phosphate [cytosol] + Phosphatidylglycerophosphate (ditetradec-7-enoyl, n-C14:1) [periplasm] | several | - | WP_026126189.1 | -
Phosphatidylglycerophosphate transport via ABC system (n-C16:0, periplasm) | ATP [cytosol] + H2O [cytosol] + Phosphatidylglycerophosphate (dihexadecanoyl, n-C16:0) [cytosol] => ADP [cytosol] + H+ [cytosol] + Phosphate [cytosol] + Phosphatidylglycerophosphate (dihexadecanoyl, n-C16:0) [periplasm] | several | - | WP_026126189.1 or WP_083920110.1 | -
Phosphatidylglycerophosphate transport via ABC system (n-C16:1, periplasm) | ATP [cytosol] + H2O [cytosol] + Phosphatidylglycerophosphate (dihexadec-9-enoyl, n-C16:1) [cytosol] => ADP [cytosol] + H+ [cytosol] + Phosphate [cytosol] + Phosphatidylglycerophosphate (dihexadec-9-enoyl, n-C16:1) [periplasm] | several | - | WP_026126189.1 or WP_083920110.1 | -
Phosphatidylglycerophosphate transport via ABC system (n-C18:1, periplasm) | ATP [cytosol] + H2O [cytosol] + Phosphatidylglycerophosphate (dioctadec-11-enoyl, n-C18:1) [cytosol] => ADP [cytosol] + H+ [cytosol] + Phosphate [cytosol] + Phosphatidylglycerophosphate (dioctadec-11-enoyl, n-C18:1) [periplasm] | several | - | WP_026126189.1 or WP_083920110.1 | -
Protoheme transport via ABC system (periplasm) | ATP [cytosol] + H2O [cytosol] + Protoheme [cytosol] => ADP [cytosol] + H+ [cytosol] + Phosphate [cytosol] + Protoheme [periplasm] | several | 3.6.3.41 | - | -
Inorganic diphosphatase (one proton translocation) (periplasm) | H2O [cytosol] + Diphosphate [cytosol] => 2 Phosphate [cytosol] + H+ [periplasm] | several | 3.6.1.1 | WP_083920162.1 | -
Na+/Propionate symporter (periplasm) | Sodium [periplasm] + Propionate (n-C3:0) [periplasm] => Sodium [cytosol] + Propionate (n-C3:0) [cytosol] | several | - | WP_017619462.1 | -
L-proline transport via ABC system (periplasm) | ATP [cytosol] + H2O [cytosol] + L-Proline [periplasm] => ADP [cytosol] + H+ [cytosol] + Phosphate [cytosol] + L-Proline [cytosol] | several | - | WP_017616897.1 and WP_017616898.1 and WP_017616900.1 and WP_033299135.1 and WP_033299136.1 | -
L-proline reversible transport via proton symport (periplasm) | H+ [periplasm] + L-Proline [periplasm] <=> H+ [cytosol] + L-Proline [cytosol] | several | - | - | -
L-Prolinylglycine (Pro-Gly) transport via ABC system (periplasm) | ATP [cytosol] + H2O [cytosol] + L-Prolinylglycine [periplasm] => ADP [cytosol] + H+ [cytosol] + Phosphate [cytosol] + L-Prolinylglycine [cytosol] | several | - | (WP_017617486.1 and WP_017617487.1 and WP_017621416.1 and WP_083919739.1) or (WP_017617190.1 and WP_017617486.1 and WP_017617487.1 and WP_017621416.1 and WP_083919739.1) | -
Na+/Proline-L symporter (periplasm) | Sodium [periplasm] + L-Proline [periplasm] => Sodium [cytosol] + L-Proline [cytosol] | several | - | WP_017619462.1 | -
Putrescine transport via ABC system (periplasm) | ATP [cytosol] + H2O [cytosol] + Putrescine [periplasm] => ADP [cytosol] + H+ [cytosol] + Phosphate [cytosol] + Putrescine [cytosol] | several | 3.6.3.31 | WP_017620195.1 and WP_017620196.1 and WP_017620198.1 and WP_033301193.1 | -
D-ribose transport via ABC system (periplasm) | ATP [cytosol] + H2O [cytosol] + D-Ribose [periplasm] => ADP [cytosol] + H+ [cytosol] + Phosphate [cytosol] + D-Ribose [cytosol] | several | 3.6.3.17 | WP_017619717.1 | -
Salmochelin S4 transport via ABC system periplasm | ATP [cytosol] + H2O [cytosol] + Salmochelin-S4 [cytosol] => ADP [cytosol] + H+ [cytosol] + Phosphate [cytosol] + Salmochelin-S4 [periplasm] | several | - | WP_017616925.1 | -
Shikimate transport in via proton symport (periplasm) | H+ [periplasm] + Shikimate [periplasm] => H+ [cytosol] + Shikimate [cytosol] | several | - | WP_017618884.1 | -
Sulfoacetate transport via ABC system (periplasm) | ATP [cytosol] + H2O [cytosol] + Sulfoacetate [periplasm] => ADP [cytosol] + H+ [cytosol] + Phosphate [cytosol] + Sulfoacetate [cytosol] | several | - | - | -
Taurine transport via ABC system (periplasm) | ATP [cytosol] + H2O [cytosol] + Taurine [periplasm] => ADP [cytosol] + H+ [cytosol] + Phosphate [cytosol] + Taurine [cytosol] | several | 3.6.3.36 | WP_017617381.1 and WP_017617382.1 and WP_017617383.1 | -
L-threonine efflux transport via proton antiport (periplasm) | L-Threonine [cytosol] + H+ [periplasm] => H+ [cytosol] + L-Threonine [periplasm] | several | - | WP_026125688.1 | -
UHBZ1t LPAREN pp RPAREN | H+ [periplasm] + 4-Hydroxybenzoate [periplasm] <=> 4-Hydroxybenzoate [cytosol] + H+ [cytosol] | several | - | WP_026125986.1 | -
L-arabinose transport via proton symport (periplasm) | L-Arabinose [periplasm] + H+ [periplasm] <=> L-Arabinose [cytosol] + H+ [cytosol] | several | - | WP_083919776.1 | -
L-arabinose transport via proton antiport (periplasm) | L-Arabinose [cytosol] + H+ [periplasm] => H+ [cytosol] + L-Arabinose [periplasm] | several | - | WP_083919730.1 | -
Arsenate reversible transport via symport (periplasm) | H+ [periplasm] + Arsenate [periplasm] <=> Arsenate [cytosol] + H+ [cytosol] | several | - | WP_017621295.1 | -
Arsenate transporter via sodium antiport (periplasm) | Arsenate [cytosol] + Sodium [periplasm] => Sodium [cytosol] + Arsenate [periplasm] | several | - | WP_017620397.1 | -
D-arabinose transport via proton symport (periplasm) | H+ [periplasm] + D Arabinose [periplasm] => H+ [cytosol] + D Arabinose [cytosol] | several | - | WP_083919776.1 | -
D-arabinose transport via proton antiport (periplasm) | H+ [periplasm] + D Arabinose [cytosol] => H+ [cytosol] + D Arabinose [periplasm] | several | - | WP_017620378.1 or WP_083919730.1 | -
L-lysine transport via ABC system (periplasm) | ATP [cytosol] + H2O [cytosol] + L-Lysine [periplasm] => ADP [cytosol] + H+ [cytosol] + L-Lysine [cytosol] + Phosphate [cytosol] | several | 3.6.3.21 | WP_017621334.1 and WP_026125518.1 | -
L-lysine transport out via proton antiport (cytoplasm to periplasm) | L-Lysine [cytosol] + H+ [periplasm] => H+ [cytosol] + L-Lysine [periplasm] | several | - | WP_083919898.1 | -
Melibiose transport in via symport (periplasm) | H+ [periplasm] + Melibiose [periplasm] => H+ [cytosol] + Melibiose [cytosol] | several | - | - | -
Melibiose transport in via antiport (periplasm) | Melibiose [cytosol] + H+ [periplasm] => H+ [cytosol] + Melibiose [periplasm] | several | - | WP_083919730.1 | -
Spermidine transport via ABC system (periplasm) | ATP [cytosol] + H2O [cytosol] + Spermidine [periplasm] => ADP [cytosol] + H+ [cytosol] + Phosphate [cytosol] + Spermidine [cytosol] | several | 3.6.3.31 | WP_017620195.1 and WP_017620196.1 and WP_017620198.1 and WP_033301193.1 | -
Spermidine transport out via proton antiport (periplasm) | Spermidine [cytosol] + H+ [periplasm] => H+ [cytosol] + Spermidine [periplasm] | several | - | - | -

Subsystem: Transport, Inner Membrane